MIRBASE_MIR8750
Gossypium raimondii, PlantGSEA

Predicted targets of miR8750

Genes (11):
Gorai.009G108700, Gorai.005G120700, Gorai.002G077900, Gorai.011G124900, Gorai.003G008100, Gorai.008G068000, Gorai.001G030200, Gorai.001G030100, Gorai.005G199100, Gorai.011G145000, Gorai.005G198300
